RNA degradation - Metarhizium brunneum
KEGG pathway mbrn03018
Organism: Metarhizium brunneum (Eukaryotes > Fungi > Ascomycetes > Sordariomycetes)
Derived from the reference map by orthology, which does not show that the pathway is active here.
Class: Genetic Information Processing > Folding, sorting and degradation

[Interactions and regulation (reference wiring, genes placed by orthology)]
- PAN2 binds PAN3.
- pabp-1 activates PAN3 by binding.
- pabp-1 activates CNOT7.

[Genes]
- pfkA (26244699): 6-phosphofructokinase 1 [K00850; EC 2.7.1.11]
- emp-7 (26243265): enolase 1/2/3 [K01689; EC 4.2.1.11]
- TENT4B (26239912): non-canonical poly(A) RNA polymerase PAPD5/7 [K03514; EC 2.7.7.19]
- rrp45 (26244963): exosome complex component RRP45 [K03678]
- rrp4 (26241568): exosome complex component RRP4 [K03679]
- G6M90_00g023750 (26237625): molecular chaperone DnaK [K04043]
- hsp60 (26242480): chaperonin GroEL [K04077; EC 5.6.1.7]
- Exosc1 (26243514): exosome complex component CSL4 [K07573]
- MOT2_0 (26239576): CCR4-NOT transcription complex subunit 4 [K10643; EC 2.3.2.27]
- ski6 (26245877): exosome complex component RRP41 [K11600]
- PAN2 (26239877): PAB-dependent poly(A)-specific ribonuclease subunit 2 [K12571; EC 3.1.13.4]
- PAN3 (26243815): PAB-dependent poly(A)-specific ribonuclease subunit 3 [K12572]
- not3 (26241350): CCR4-NOT transcription complex subunit 3 [K12580]
- CNOT7 (26246168): CCR4-NOT transcription complex subunit 7/8 [K12581]
- nhm1 (26237593): m7GpppX diphosphatase [K12584; EC 3.6.1.59]
- dis3 (26240894): exosome complex exonuclease DIS3/RRP44 [K12585; EC 3.1.13.-]
- rrp43 (26244707): exosome complex component RRP43 [K12586]
- MTR3 (26241793): exosome complex component MTR3 [K12587]
- RRP42 (26241850): exosome complex component RRP42 [K12589]
- RRP46 (26240960): exosome complex component RRP46 [K12590]
- rrp6 (26240357): exosome complex exonuclease RRP6 [K12591; EC 3.1.13.-]
- G6M90_00g089760 (26245499): exosome complex protein LRP1 [K12592]
- mtr4 (26243927): ATP-dependent RNA helicase DOB1 [K12598; EC 5.6.2.6]
- G6M90_00g082800 (26243679): antiviral helicase SKI2 [K12599; EC 5.6.2.6]
- ski3 (26240253): superkiller protein 3 [K12600]
- rec14 (26241948): superkiller protein 8 [K12601]
- ccr4 (26242031): CCR4-NOT transcription complex subunit 6 [K12603; EC 3.1.13.4]
- not1 (26239850): CCR4-NOT transcription complex subunit 1 [K12604]
- not2 (26237651): CCR4-NOT transcription complex subunit 2 [K12605]
- rcd1 (26239631): CCR4-NOT transcription complex subunit 9 [K12606]
- G6M90_00g107590 (26243470): CCR4-NOT complex subunit CAF16 [K12608]
- SKG3 (26240545): CCR4-NOT transcriptional complex subunit CAF120 [K12609]
- dcp2 (26244813): mRNA-decapping enzyme subunit 2 [K12613; EC 3.6.1.62]
- DHH1 (26242204): ATP-dependent RNA helicase DDX6/DHH1 [K12614; EC 5.6.2.7]
- nnrE (26244949): enhancer of mRNA-decapping protein 3 [K12615]
- PAT1 (26238078): DNA topoisomerase 2-associated protein PAT1 [K12617]
- exo2 (26245036): 5'-3' exoribonuclease 1 [K12618; EC 3.1.13.-]
- RAT1 (26241803): 5'-3' exoribonuclease 2 [K12619; EC 3.1.13.-]
- lsm1 (26241853): U6 snRNA-associated Sm-like protein LSm1 [K12620]
- LSM2 (26240474): U6 snRNA-associated Sm-like protein LSm2 [K12621]
- G6M90_00g041470 (26240055): U6 snRNA-associated Sm-like protein LSm3 [K12622]
- G6M90_00g007120 (26239242): U6 snRNA-associated Sm-like protein LSm4 [K12623]
- LSM5 (90967415): U6 snRNA-associated Sm-like protein LSm5 [K12624]
- LSM6 (26240568): U6 snRNA-associated Sm-like protein LSm6 [K12625]
- lsm7 (26243814): U6 snRNA-associated Sm-like protein LSm7 [K12626]
- lsm8 (90968181): U6 snRNA-associated Sm-like protein LSm8 [K12627]
- pabp-1 (26239803): polyadenylate-binding protein [K13126]
